L-cysteine biosynthesis in Cotesia chilonis

Class: Amino-acid biosynthesis. Proteins placed by automatic annotation (unreviewed entries).

Sub-pathway: L-cysteine from L-homocysteine and L-serine
Step 1 of 2: cystathionine beta-synthase (EC 4.2.1.22). Genes: A0A411G6T1
  L-homocysteine + L-serine = L,L-cystathionine + H2O [RHEA:10112]
